Organism: Halogeometricum borinquense DSM 11551. Proteins placed by automatic annotation (unreviewed entries).

Other members. Genes: Hbor_29950 (E4NU12), Hbor_29960 (E4NU13)

Pathway: poly-(R)-3-hydroxybutanoate biosynthesis (biopolymer metabolism) in Halogeometricum borinquense DSM 11551.
